AMP biosynthesis via salvage pathway in Albibacterium bauzanense

Class: Purine metabolism. Proteins placed by automatic annotation (unreviewed entries).

Sub-pathway: AMP from ADP
Step 1 of 1: adenylate kinase (EC 2.7.4.3). Genes: adk (C8N28_2111, A0A4R1LY50)
  AMP + ATP = 2 ADP [RHEA:12973]

Sub-pathway: AMP from adenine
Step 1 of 1: adenine phosphoribosyltransferase (EC 2.4.2.7). Genes: apt (C8N28_1052, A0A4R1M7C7)
  AMP + diphosphate = 5-phospho-alpha-D-ribose 1-diphosphate + adenine [RHEA:16609]
